Organism: Mus musculus (translated from human by orthology)

Regulation collected from pathway and interaction resources:
- Ttbk2 (Tau-tubulin kinase 2) inhibits [this gene product] [SIGNOR; PMID 30375385]
- Esr1 (Estrogen receptor) regulates transcription of [this gene product] [HTRIdb; PMID 18414489]
- Binding partners, no direction known: Ywhag [IntAct, SPIKE; PMID 20936779]; Ywhaz [HINT, SPIKE; PMID 35271311, 20936779]

Target: Mphosph9
Identifier: A6H5Y1
Protein name: M-phase phosphoprotein 9